Dolichyl-diphosphooligosaccharide biosynthesis

Organism: Trifolium pratense
Source: Plant Reactome R-TPR-1119573; GO: oligosaccharide biosynthetic process (GO:0009312)

Inferred computationally, by protein orthology, from the curated rice pathway; names of forms and residue numbers follow that pathway's proteins.

Part of: Carbohydrate metabolism

Steps, following the curated links (steps without a link are placed after those that make their inputs):

1. mannosyl-(N-acetylglucosaminyl)2-diphosphodolichol+GDP-D-mannose->(mannosyl)2-(N-acetylglucosaminyl)2-diphosphodolichol+GDP
Reaction: mannosyl-(N-acetylglucosaminyl)2-diphosphodolichol + GDP-Man -> (mannosyl)2-(N-acetylglucosaminyl)2-diphosphodolichol + GDP
Location: cytosol
Catalyst: Mannosyltransferase II, GDP-Man:Man(1)GlcNAc(2)-PP-Dol alpha-1,3-mannosyltransferase activity (EC 2.4.1.132)
Where:
  GDP-Man = GDP-alpha-D-mannose(2-)
  Mannosyltransferase II = any of Homologues of GPI mannosyltransferase 1 (LOC_OS03G46750.1), Tp57577_TGAC_v2_gene5290
  Homologues of GPI mannosyltransferase 1 (LOC_OS03G46750.1) = any of LOC123894578, Tp57577_TGAC_v2_gene6064
Followed by: step 2

2. (mannosyl)2-(N-acetylglucosaminyl)2-diphosphodolichol+GDP-D-mannose->(mannosyl)3-(N-acetylglucosaminyl)2-diphosphodolichol+GDP
Reaction: (mannosyl)2-(N-acetylglucosaminyl)2-diphosphodolichol + GDP-Man -> (mannosyl)3-(N-acetylglucosaminyl)2-diphosphodolichol + GDP
Location: cytosol
Catalyst: Mannosyltransferase II

3. (mannosyl)6-(N-acetylglucosaminyl)2-diphosphodolichol+dolichyl beta-D-mannosyl phosphate->(mannosyl)7-(N-acetylglucosaminyl)2-diphosphodolichol+dolichyl-phosphate
Reaction: (mannosyl)6-(N-acetylglucosaminyl)2-diphosphodolichol + dolichyl beta-D-mannosyl phosphate -> (mannosyl)7-(N-acetylglucosaminyl)2-diphosphodolichol + dolichyl-phosphate
Location: cytosol
Catalyst: Mannosyltransferase II

4. (mannosyl)8-(N-acetylglucosaminyl)2-diphosphodolichol+dolichyl beta-D-mannosyl phosphate->(mannosyl)9-(N-acetylglucosaminyl)2-diphosphodolichol+dolichyl-phosphate
Reaction: (mannosyl)8-(N-acetylglucosaminyl)2-diphosphodolichol + dolichyl beta-D-mannosyl phosphate -> (mannosyl)9-(N-acetylglucosaminyl)2-diphosphodolichol + dolichyl-phosphate
Location: cytosol
Catalyst: Mannosyltransferase II

5. UDP-N-acetylglucosamine--dolichyl-phosphate N-acetylglucosaminephosphotransferase
Reaction: dolichyl-phosphate + UDP-GlcNAc -> N-acetylglucosaminyl-diphosphodolichol + UMP
Location: cytosol
Catalyst: Homologues of UDP-N-acetylglucosamine--dolichyl-phosphate N-acetylglucosaminephosphotransferase (LOC_OS07G46640.1), UDP-N-acetylglucosamine-dolichyl-phosphate N-acetylglucosaminephosphotransferase activity (EC 2.7.8.15)
Where:
  UDP-GlcNAc = UDP-N-acetyl-alpha-D-glucosamine(2-)
  UMP = uridine 5'-monophosphate(2-)
  Homologues of UDP-N-acetylglucosamine--dolichyl-phosphate N-acetylglucosaminephosphotransferase (LOC_OS07G46640.1) = any of LOC123902241, Tp57577_TGAC_v2_gene11551, Tp57577_TGAC_v2_gene2316

Participating genes (6): LOC123894578, LOC123902241, Tp57577_TGAC_v2_gene11551, Tp57577_TGAC_v2_gene2316, Tp57577_TGAC_v2_gene5290, Tp57577_TGAC_v2_gene6064